IMP biosynthesis via de novo pathway in Hyphomicrobium nitrativorans NL23

Class: Purine metabolism. Proteins placed by automatic annotation (unreviewed entries).

Sub-pathway: IMP from 5-formamido-1-(5-phospho-D-ribosyl)imidazole-4-carboxamide
Step 1 of 1: IMP cyclohydrolase (EC 3.5.4.10); phosphoribosylaminoimidazolecarboxamide formyltransferase (EC 2.1.2.3). Genes: purH (W911_01165, V5SA76)
  IMP + H2O = 5-formamido-1-(5-phospho-D-ribosyl)imidazole-4-carboxamide [RHEA:18445]
  (6R)-10-formyltetrahydrofolate + 5-amino-1-(5-phospho-beta-D-ribosyl)imidazole-4-carboxamide = 5-formamido-1-(5-phospho-D-ribosyl)imidazole-4-carboxamide + (6S)-5,6,7,8-tetrahydrofolate [RHEA:22192]

Sub-pathway: N(1)-(5-phospho-D-ribosyl)glycinamide from 5-phospho-alpha-D-ribose 1-diphosphate
Step 1 of 2: amidophosphoribosyltransferase (EC 2.4.2.14). Genes: purF (W911_11370, V5SFZ5)
  5-phospho-beta-D-ribosylamine + L-glutamate + diphosphate = 5-phospho-alpha-D-ribose 1-diphosphate + L-glutamine + H2O [RHEA:14905]
Step 2 of 2: phosphoribosylamine--glycine ligase (EC 6.3.4.13). Genes: purD (W911_10775, V5SCZ0)
  5-phospho-beta-D-ribosylamine + glycine + ATP = N(1)-(5-phospho-beta-D-ribosyl)glycinamide + ADP + phosphate + H(+) [RHEA:17453]

Sub-pathway: N(2)-formyl-N(1)-(5-phospho-D-ribosyl)glycinamide from N(1)-(5-phospho-D-ribosyl)glycinamide (10-formyl THF route)
Step 1 of 1: phosphoribosylglycinamide formyltransferase 1 (EC 2.1.2.2). Genes: purN (W911_06555, V5SDT7)
  N(1)-(5-phospho-beta-D-ribosyl)glycinamide + (6R)-10-formyltetrahydrofolate = N(2)-formyl-N(1)-(5-phospho-beta-D-ribosyl)glycinamide + (6S)-5,6,7,8-tetrahydrofolate + H(+) [RHEA:15053]

Sub-pathway: 5-amino-1-(5-phospho-D-ribosyl)imidazole from N(2)-formyl-N(1)-(5-phospho-D-ribosyl)glycinamide
Step 1 of 2: phosphoribosylformylglycinamidine synthase (EC 6.3.5.3). Genes: purS (W911_11655, V5SEI9), purL (W911_11675, V5SFV6)
  N(2)-formyl-N(1)-(5-phospho-beta-D-ribosyl)glycinamide + L-glutamine + ATP + H2O = 2-formamido-N(1)-(5-O-phospho-beta-D-ribosyl)acetamidine + L-glutamate + ADP + phosphate + H(+) [RHEA:17129]
Step 1 of 2: phosphoribosylformylglycinamidine synthase (EC 6.3.5.3); glutaminase (EC 3.5.1.2). Genes: purQ (W911_11665, V5SG36)
  N(2)-formyl-N(1)-(5-phospho-beta-D-ribosyl)glycinamide + L-glutamine + ATP + H2O = 2-formamido-N(1)-(5-O-phospho-beta-D-ribosyl)acetamidine + L-glutamate + ADP + phosphate + H(+) [RHEA:17129]
  L-glutamine + H2O = L-glutamate + NH4(+) [RHEA:15889]
Step 2 of 2: phosphoribosylformylglycinamidine cyclo-ligase (EC 6.3.3.1). Genes: purM (W911_06560, V5SDI5)
  2-formamido-N(1)-(5-O-phospho-beta-D-ribosyl)acetamidine + ATP = 5-amino-1-(5-phospho-beta-D-ribosyl)imidazole + ADP + phosphate + H(+) [RHEA:23032]

Sub-pathway: 5-amino-1-(5-phospho-D-ribosyl)imidazole-4-carboxylate from 5-amino-1-(5-phospho-D-ribosyl)imidazole (N5-CAIR route)
Step 1 of 2: 5-(carboxyamino)imidazole ribonucleotide synthase (EC 6.3.4.18). Genes: purK (W911_10695, V5SE35)
  5-amino-1-(5-phospho-beta-D-ribosyl)imidazole + hydrogencarbonate + ATP = 5-carboxyamino-1-(5-phospho-D-ribosyl)imidazole + ADP + phosphate + 2 H(+) [RHEA:19317]
Step 2 of 2: 5-(carboxyamino)imidazole ribonucleotide mutase (EC 5.4.99.18). Genes: purE (W911_10700, V5SE10)
  5-carboxyamino-1-(5-phospho-D-ribosyl)imidazole + H(+) = 5-amino-1-(5-phospho-D-ribosyl)imidazole-4-carboxylate [RHEA:13193]

Sub-pathway: 5-amino-1-(5-phospho-D-ribosyl)imidazole-4-carboxamide from 5-amino-1-(5-phospho-D-ribosyl)imidazole-4-carboxylate
Step 1 of 2: phosphoribosylaminoimidazolesuccinocarboxamide synthase (EC 6.3.2.6). Genes: purC (W911_11650, V5SDG8)
  5-amino-1-(5-phospho-D-ribosyl)imidazole-4-carboxylate + L-aspartate + ATP = (2S)-2-[5-amino-1-(5-phospho-beta-D-ribosyl)imidazole-4-carboxamido]succinate + ADP + phosphate + 2 H(+) [RHEA:22628]
Step 2 of 2: adenylosuccinate lyase (EC 4.3.2.2). Genes: W911_11625 (V5SEI5)
  (2S)-2-[5-amino-1-(5-phospho-beta-D-ribosyl)imidazole-4-carboxamido]succinate = 5-amino-1-(5-phospho-beta-D-ribosyl)imidazole-4-carboxamide + fumarate [RHEA:23920]
  N(6)-(1,2-dicarboxyethyl)-AMP = fumarate + AMP [RHEA:16853]
